A KEGG organism pathway
Organism: Citrobacter sp. TSA-1 (Prokaryotes > Bacteria > Enterobacteria > Citrobacter)
Derived from the reference map by orthology, which does not show that the pathway is active here.

## Reaction sequence 1
(1) L-Aspartate => Iminoaspartate. L-Aspartate + Oxygen <=> Iminoaspartate + Hydrogen peroxide (R00481, EC 1.4.3.16). Catalysed by L-aspartate oxidase: nadB (HF677_006170).
(2) Iminoaspartate => Quinolinate. Quinolinate + 2 H2O + Orthophosphate <=> Iminoaspartate + Glycerone phosphate (R04292, EC 2.5.1.72). Catalysed by quinolinate synthase: nadA (HF677_016075).
(3) Quinolinate => Nicotinate D-ribonucleotide. Nicotinate D-ribonucleotide + Diphosphate + CO2 <=> Quinolinate + 5-Phospho-alpha-D-ribose 1-diphosphate (R03348, EC 2.4.2.19). Catalysed by nicotinate-nucleotide pyrophosphorylase (carboxylating): nadC (HF677_019380).
(4) Nicotinate D-ribonucleotide <=> Deamino-NAD+. ATP + Nicotinate D-ribonucleotide <=> Diphosphate + Deamino-NAD+ (R03005, EC 2.7.7.1, 2.7.7.18). Catalysed by nicotinate-nucleotide adenylyltransferase: nadD (HF677_016660); HTH-type transcriptional regulator, transcriptional repressor of NAD biosynthesis genes: nadR (HF677_020025).
(5) Deamino-NAD+ => NAD+. ATP + Deamino-NAD+ + Ammonia <=> AMP + Diphosphate + NAD+ (R00189, EC 6.3.1.5). Catalysed by NAD+ synthase: nadE (HF677_013290).

## Further reactions
Succinate semialdehyde => Succinate. Succinate semialdehyde + NAD+ + H2O <=> Succinate + NADH + H+ (R00713, EC 1.2.1.16, 1.2.1.24). Catalysed by succinate-semialdehyde dehydrogenase / glutarate-semialdehyde dehydrogenase: gabD (HF677_005440); succinate-semialdehyde dehydrogenase: sad (HF677_011970).
Succinate semialdehyde => Succinate. Succinate semialdehyde + NADP+ + H2O <=> Succinate + NADPH + H+ (R00714, EC 1.2.1.16, 1.2.1.79). Catalysed by succinate-semialdehyde dehydrogenase / glutarate-semialdehyde dehydrogenase: gabD; succinate-semialdehyde dehydrogenase: sad.
Nicotinate D-ribonucleotide <=> Nicotinate. Nicotinate D-ribonucleotide + Diphosphate + ADP + Orthophosphate <=> Nicotinate + 5-Phospho-alpha-D-ribose 1-diphosphate + ATP + H2O + H+ (R01724, EC 6.3.4.21). Catalysed by nicotinate phosphoribosyltransferase: pncB (HF677_015185).
Nicotinate D-ribonucleotide => Nicotinate D-ribonucleoside. Nicotinate D-ribonucleotide + H2O <=> Nicotinate D-ribonucleoside + Orthophosphate (R03346, EC 3.1.3.5). Catalysed by 5'-nucleotidase: nagD (HF677_016540); 5'/3'-nucleotidase: surE (HF677_004920); 5'-nucleotidase / UDP-sugar diphosphatase: HF677_017460.
Nicotinate D-ribonucleoside <=> Nicotinate. Nicotinate D-ribonucleoside + Orthophosphate <=> Nicotinate + alpha-D-Ribose 1-phosphate + H+ (R02295, EC 2.4.2.1). Catalysed by purine-nucleoside phosphorylase: deoD (HF677_014940), deoD (HF677_020050).
Deamino-NAD+ => Nicotinate D-ribonucleotide. Deamino-NAD+ + H2O <=> AMP + Nicotinate D-ribonucleotide (R03004, EC 3.6.1.22, 3.6.1.9). Catalysed by NAD+ diphosphatase: nudC (HF677_022320); nucleoside triphosphate diphosphatase: mazG (HF677_004690).
Nicotinamide => Nicotinate. Nicotinamide + H2O <=> Nicotinate + Ammonia (R01268, EC 3.5.1.19). Catalysed by nicotinamidase/pyrazinamidase: pncA (HF677_013425).
NAD+ => Nicotinamide D-ribonucleotide. NAD+ + H2O <=> AMP + Nicotinamide D-ribonucleotide (R00103, EC 3.6.1.22, 3.6.1.9). Catalysed by NAD+ diphosphatase: nudC; nucleoside triphosphate diphosphatase: mazG.
Nicotinamide D-ribonucleotide <=> NAD+. ATP + Nicotinamide D-ribonucleotide <=> Diphosphate + NAD+ (R00137, EC 2.7.7.1, 2.7.7.18). Catalysed by nicotinate-nucleotide adenylyltransferase: nadD; HTH-type transcriptional regulator, transcriptional repressor of NAD biosynthesis genes: nadR.
NAD+ => NADP+. ATP + NAD+ <=> ADP + NADP+ (R00104, EC 2.7.1.23). Catalysed by NAD+ kinase: nadK (HF677_005985).
NAD+ <=> NADP+. NADPH + NAD+ <=> NADP+ + NADH (R00112, EC 1.6.1.1). Catalysed by NAD(P) transhydrogenase: sthA (HF677_022505).
NAD+ => Nicotinamide. NAD+ + Histone N6-acetyl-L-lysine + H2O <=> Nicotinamide + Histone-L-lysine + O-Acetyl-ADP-ribose + H+ (R10633, EC 2.3.1.286). Catalysed by NAD-dependent protein deacetylase/lipoamidase: cobB (HF677_014290).
NAD+ => Nicotinamide. NAD+ + Protein N6-acetyl-L-lysine + H2O <=> Nicotinamide + Protein lysine + O-Acetyl-ADP-ribose + H+ (R10634, EC 2.3.1.286). Catalysed by NAD-dependent protein deacetylase/lipoamidase: cobB.
NAD+ <=> NADP+. NADPH + NAD+ + H+ <=> NADP+ + NADH + H+ (R13176, EC 7.1.1.1). Catalysed by proton-translocating NAD(P)+ transhydrogenase subunit alpha: pntA (HF677_012220); proton-translocating NAD(P)+ transhydrogenase subunit beta: pntB (HF677_012215).
Nicotinamide D-ribonucleotide => Nicotinate D-ribonucleotide. Nicotinamide D-ribonucleotide + H2O <=> Nicotinate D-ribonucleotide + Ammonia (R02322, EC 3.5.1.42). Catalysed by nicotinamide-nucleotide amidase: pncC (HF677_005235).
Nicotinamide D-ribonucleotide => Nicotinamide-beta-riboside. Nicotinamide D-ribonucleotide + H2O <=> Nicotinamide-beta-riboside + Orthophosphate (R02323, EC 3.1.3.5). Catalysed by 5'-nucleotidase: nagD; 5'/3'-nucleotidase: surE; 5'-nucleotidase / UDP-sugar diphosphatase: HF677_017460.
Nicotinamide-beta-riboside <=> Nicotinamide. Nicotinamide-beta-riboside + Orthophosphate <=> Nicotinamide + alpha-D-Ribose 1-phosphate (R02294, EC 2.4.2.1). Catalysed by purine-nucleoside phosphorylase: deoD.
Nicotinamide-beta-riboside => Nicotinamide D-ribonucleotide. ATP + Nicotinamide-beta-riboside <=> ADP + Nicotinamide D-ribonucleotide (R02324, EC 2.7.1.22). Catalysed by HTH-type transcriptional regulator, transcriptional repressor of NAD biosynthesis genes: nadR.

Name of this pathway: Nicotinate and nicotinamide metabolism - Citrobacter sp. TSA-1
KEGG pathway cib00760
Class: Metabolism > Metabolism of cofactors and vitamins

## Modules complete in this genome
NAD biosynthesis, aspartate => quinolinate => NAD (M00115)
